One subsystem of EMBL GEMs Mycobacterium szulgai DSM 44166, a genome-scale metabolic model of Mycobacterium szulgai DSM 44166: 21 reactions and 16 genes.
The model file names no subsystems; reactions are grouped by the subsystem or pathway that their identifiers have in BiGG, VMH, KEGG or MetaCyc, so a group may be only a fragment of its pathway.

- Acetyl-CoA + L-Homoserine <-> CoA + O Acetyl L homoserine in the cytosol. Homoserine O trans acetylase (EC 2.3.1.31), encoded by WP_085671325.1.
- L-Cysteine + O Acetyl L homoserine -> Acetate + L-Cystathionine + H+ in the cytosol. Metb1 (EC 2.5.1.48), no gene assigned.
- L-Cystathionine + H2O -> L-Homocysteine + Ammonium + Pyruvate in the cytosol. Cystathionine b-lyase (EC 4.4.1.8), encoded by WP_085670983.1 or WP_085671326.1.
- S-Adenosyl-L-homocysteine + H2O <-> Adenosine + L-Homocysteine in the cytosol. Adenosylhomocysteinase (EC 3.3.1.1), encoded by WP_085671719.1.
- L-Homocysteine + L-Serine -> L-Cystathionine + H2O in the cytosol. Cystathionine beta synthase (EC 4.2.1.22), encoded by WP_085670518.1.
- S-Adenosyl-L-methionine + L-Homocysteine -> S-Adenosyl-L-homocysteine + H+ + L-Methionine in the cytosol. Homocysteine S-methyltransferase (EC 2.1.1.10), encoded by WP_085669818.1 or WP_085669915.1.
- S-Adenosyl-L-homocysteine + H2O -> Adenine + S-Ribosyl-L-homocysteine in the cytosol. S-adenosylhomocysteine nucleosidase (EC 3.2.2.9), encoded by WP_085672768.1.
- S-Ribosyl-L-homocysteine -> 4,5-dihydroxy-2,3-pentanedione + L-Homocysteine in the cytosol. S-ribosylhomocysteine cleavage enzyme (EC 4.4.1.21), encoded by WP_085671790.1.
- 4,5-dihydroxy-2,3-pentanedione -> (2R,4S)-2-methyl-2,4-dihydroxydihydrofuran-3-one in the cytosol. 4,5-dihydroxy-2,3-pentanedione cyclization (spontaneous), spontaneous (no gene).
- H2O + (2R,4S)-2-methyl-2,4-dihydroxydihydrofuran-3-one -> (2R,4S)-2-methyl-2,3,3,4-tetrahydroxytetrahydrofuran in the cytosol. (2R,4S)-2-methyl-2,3,3,4-tetrahydroxytetrahydrofuran synthesis (spontaneous), spontaneous (no gene).
- 5-Methyltetrahydrofolate + L-Homocysteine -> H+ + L-Methionine + 5,6,7,8-Tetrahydrofolate in the cytosol. Methionine synthase (EC 2.1.1.13), encoded by WP_085670281.1.
- ATP + H2O + L-Methionine -> S-Adenosyl-L-methionine + Phosphate + Diphosphate in the cytosol. Methionine adenosyltransferase (EC 2.5.1.6), encoded by WP_085671201.1.
- S-Adenosyl-L-methionine + Cytosine <-> S-Adenosyl-L-homocysteine + H+ + 5-Methylcytosine in the cytosol. Cytosine 5 methyltransferase (EC 2.1.1.37), encoded by WP_085669414.1.
- Hydrogen peroxide + L-Methionine -> H2O + L-Methionine Sulfoxide in the cytosol. Methionine oxidation (spontaneous), spontaneous (no gene).
- L-Methionine Sulfoxide + Reduced thioredoxin -> H2O + L-Methionine + Oxidized thioredoxin in the cytosol. L-methionine-S-oxide reductase (EC 1.8.4.14), encoded by WP_085672987.1.
- Hydrogen peroxide + L-Methionine -> H2O + L-methionine-R-sulfoxide in the cytosol. Methionine oxidation 2 (spontaneous), spontaneous (no gene).
- L-methionine-R-sulfoxide + Reduced thioredoxin -> H2O + L-Methionine + Oxidized thioredoxin in the cytosol. L-methionine-R-sulfoxide reductase (EC 1.8.4.14), encoded by WP_085674513.1.
- 5-Methyltetrahydrofolate + L-Homocysteine -> L-Methionine + 5,6,7,8-Tetrahydrofolate in the cytosol. METS (EC 2.1.1.13), encoded by WP_085670281.1.
- L-Homoserine + Succinyl-CoA -> CoA + O-Succinyl-L-homoserine in the cytosol. Homoserine O-succinyltransferase (EC 2.3.1.46), no gene assigned.
- L-Cysteine + O-Succinyl-L-homoserine -> L-Cystathionine + H+ + Succinate in the cytosol. O-succinylhomoserine lyase (L-cysteine) (EC 2.5.1.48), encoded by WP_085670516.1 and WP_085672509.1.
- H2O + O-Succinyl-L-homoserine -> 2-Oxobutanoate + H+ + Ammonium + Succinate in the cytosol. O succinylhomoserine lyase  elimination   reversible (EC 4.2.99.9), encoded by WP_085670516.1 and WP_085672509.1.

Genes: WP_085671719.1, WP_085672768.1, WP_085670983.1, WP_085671326.1, WP_085670518.1, WP_085669414.1, WP_085669818.1, WP_085669915.1, WP_085671325.1, WP_085671201.1, WP_085670281.1, WP_085672987.1, WP_085674513.1, WP_085671790.1, WP_085670516.1, WP_085672509.1

Subsystem: Methionine Metabolism